Organism: Medicago truncatula
Source: MapMan bin assignment (PLAZA 5.0)

Genes assigned to this bin (4):
Medtr2g083180, Medtr3g051950, Medtr4g046733, Medtr5g092820

MapMan bin: Protein biosynthesis > translation initiation > Pre-Initiation Complex (PIC) module > eIF1 PIC assembly factor activity > assembly factor (eIF1)
Identifier: 17.4.1.1.1
Parent bin: Protein biosynthesis > translation initiation > Pre-Initiation Complex (PIC) module > eIF1 PIC assembly factor activity
